L-cysteine biosynthesis in Meinhardsimonia xiamenensis

Class: Amino-acid biosynthesis. Proteins placed by automatic annotation (unreviewed entries).

Sub-pathway: L-cysteine from L-serine
Step 1 of 2: serine O-acetyltransferase (EC 2.3.1.30). Genes: SAMN05216257_102144 (A0A1G9AHF9)
  L-serine + acetyl-CoA = O-acetyl-L-serine + CoA [RHEA:24560]
